L-proline biosynthesis in Pseudoprimorskyibacter insulae

Class: Amino-acid biosynthesis. Proteins placed by automatic annotation (unreviewed entries).

Sub-pathway: L-glutamate 5-semialdehyde from L-glutamate
Step 1 of 2: glutamate 5-kinase (EC 2.7.2.11). Genes: proB (PRI8871_03129, A0A2R8AZB0)
  L-glutamate + ATP = L-glutamyl 5-phosphate + ADP [RHEA:14877]
Step 2 of 2: glutamate-5-semialdehyde dehydrogenase (EC 1.2.1.41). Genes: proA_3 (PRI8871_03128, A0A2R8AZ46)
  L-glutamate 5-semialdehyde + phosphate + NADP(+) = L-glutamyl 5-phosphate + NADPH + H(+) [RHEA:19541]

Sub-pathway: L-proline from L-glutamate 5-semialdehyde
Step 1 of 1: pyrroline-5-carboxylate reductase (EC 1.5.1.2). Genes: proC (PRI8871_01646, A0A2R8AV07)
  L-proline + NAD(+) = (S)-1-pyrroline-5-carboxylate + NADH + 2 H(+) [RHEA:14105]
  L-proline + NADP(+) = (S)-1-pyrroline-5-carboxylate + NADPH + 2 H(+) [RHEA:14109]
